One subsystem of 2508708.3 (emmamglass/ProbioticsAndWomensHealth), a genome-scale metabolic model of Lactobacillus mulieris: 8 reactions and 7 genes.
The model file names no subsystems; reactions are grouped by the subsystem or pathway that their identifiers have in BiGG, VMH, KEGG or MetaCyc, so a group may be only a fragment of its pathway.
Gene identifiers with a prefix, such as ncu:F0U83_14790, appear to be sequence matches in KEGG and can belong to other species.

1. Undecaprenyl-diphosphate phosphohydrolase, EC 3.6.1.27
   Bactoprenyl diphosphate + H2O → Phosphate + 2 H+ + Undecaprenylphosphate  (cytosol)
   Genes: ncu:F0U83_14790 or lje:BUE77_03095 or lje:BUE77_02575

2. Udpmurac(Oyl-L-Ala-D-Gamma-Glu-L-Lys-D-Ala-D-Ala):Undecaprenyl-Phosphate Phospho-N-Acetylmuramoyl-Pentapeptide-Transferase, EC 2.7.8.13
   UDPMurAc(oyl-L-Ala-D-gamma-Glu-L-Lys-D-Ala-D-Ala) + Undecaprenylphosphate ⇌ MurAc(oyl-L-Ala-D-gamma-Glu-L-Lys-D-Ala-D-Ala)-diphospho- undecaprenol + UMP  (cytosol)
   Genes: lje:BUE77_05875

3. Udp-N-Acetylmuramoyl-L-Alanyl-Gamma-D-Glutamyl-Meso-2,6-Diaminopimeloyl-D-Alanyl-D-Alanine:Undecaprenyl-Phosphate Phospho-N-Acetylmuramoyl-Pentapeptide-Transferase, EC 2.7.8.13
   UDP-N-acetylmuramoyl-L-alanyl-D-glutamyl-6-carboxy-L-lysyl-D-alanyl- D-alanine + Undecaprenylphosphate ⇌ Undecaprenyl-diphospho-N-acetylmuramoyl-L-alanyl-D-glutamyl-meso-2-6-diaminopimeloyl-D-alanyl-D-alanine + UMP  (cytosol)
   Genes: lje:BUE77_05875

4. Udp-N-Acetyl-D-Glucosamine:Undecaprenyl-Diphospho-N-Acetylmuramoyl-L-Alanyl-Gamma-D-Glutamyl-Meso-2,6-Diaminopimeloyl-D-Alanyl-D-Alanine 4-Beta-N-Acetylglucosaminlytransferase, EC 2.4.1.227
   Undecaprenyl-diphospho-N-acetylmuramoyl-L-alanyl-D-glutamyl-meso-2-6-diaminopimeloyl-D-alanyl-D-alanine + UDP-N-acetylglucosamine ⇌ Undecaprenyl-diphospho-N-acetylmuramoyl--N-acetylglucosamine-L-ala-D-glu-meso-2-6-diaminopimeloyl-D-ala-D-ala + UDP  (cytosol)
   Genes: lje:BUE77_05865

5. Udp-N-Acetyl-D-Glucosamine:N-Acetyl-Alpha-D-Muramyl(Oyl-L-Ala-Gamma-D-Glu-L-Lys-D-Ala-D-Ala)-Diphosphoundecaprenol 4-Beta-N-Acetylglucosaminlytransferase, EC 2.4.1.227
   UDP-N-acetylglucosamine + MurAc(oyl-L-Ala-D-gamma-Glu-L-Lys-D-Ala-D-Ala)-diphospho- undecaprenol ⇌ Undecaprenyl-diphospho-N-acetylmuramoyl-(N-acetylglucosamine)-L-alanyl-gamma-D-glutamyl-L-lysyl-D-alanyl-D-alanine + UDP  (cytosol)
   Genes: lje:BUE77_05865

6. Udp-N-Acetylmuramoyl-L-Alanyl-D-Glutamyl-L-Lysine:Alanyl-D-Alanine Ligase (Adp-Forming), EC 6.3.2.10
   UDP-N-acetylmuramoyl-L-alanyl-D-glutamyl-L-lysine + ATP + Ala-Ala ⇌ UDP-N-acetylmuramoyl-L-alanyl-D-glutamyl-L-lysyl-D-alanyl-D-alanine + ADP + Phosphate + H+  (cytosol)
   Genes: lje:BUE77_01675 or net:Neut_0908

7. UDP-N-acetylmuramoyl-L-alanyl-D-glutamate:L-lysine ligase, EC 6.3.2.7
   ATP + L-Lysine + UDP-N-acetylmuramoyl-L-alanyl-D-glutamate → UDP-N-acetylmuramoyl-L-alanyl-gamma-D-glutamyl-L-lysine + ADP + Phosphate + H+  (cytosol)

8. UDP-N-acetylmuramoyl-L-alanyl-D-glutamyl-L-lysine:alanyl-D-alanine, EC 6.3.2.10
   UDP-N-acetylmuramoyl-L-alanyl-gamma-D-glutamyl-L-lysine + ATP + Ala-Ala → UDPMurAc(oyl-L-Ala-D-gamma-Glu-L-Lys-D-Ala-D-Ala) + ADP + Phosphate + H+  (cytosol)

Subsystem: Peptidoglycan biosynthesis